L-tryptophan degradation via pyruvate pathway in Rodentibacter mrazii

Class: Amino-acid degradation. Proteins placed by automatic annotation (unreviewed entries).

Sub-pathway: indole and pyruvate from L-tryptophan
Step 1 of 1: tryptophanase (EC 4.1.99.1). Genes: tnaA (BKK47_08940, A0A1V3IDH7)
  L-tryptophan + H2O = indole + pyruvate + NH4(+) [RHEA:19553]
